Protein biosynthesis > organelle machinery > plastidial ribosome > plastidial ribosome-associated proteins > ribosome biogenesis factor (PAC)
Citrus clementina, MapMan bin assignment (PLAZA 5.0)

Identifier: 17.7.2.3.2
Parent bin: Protein biosynthesis > organelle machinery > plastidial ribosome > plastidial ribosome-associated proteins

Genes assigned to this bin (1):
- LOC18048409 (protein PALE CRESS, chloroplastic)
